Tryptophan metabolism - Peribacillus butanolivorans
KEGG pathway pbut00380
Organism: Peribacillus butanolivorans (Prokaryotes > Bacteria > Bacilli > Peribacillus)
The steps and any description are KEGG's general ones. This genome's genes are matched to them by orthology.
Class: Metabolism > Amino acid metabolism

[Reactions]
  L-Tryptophan => L-Formylkynurenine. L-Tryptophan + Oxygen <=> L-Formylkynurenine (R00678, EC 1.13.11.11). Catalysed by tryptophan 2,3-dioxygenase: kynA (DTO10_06325), kynA (DTO10_19020).
  L-Formylkynurenine => L-Kynurenine. L-Formylkynurenine + H2O <=> Formate + L-Kynurenine (R01959, EC 3.5.1.9). Catalysed by arylformamidase: kynB (DTO10_06330), kynB (DTO10_19025).
  3-Hydroxy-L-kynurenine => 3-Hydroxyanthranilate. 3-Hydroxy-L-kynurenine + H2O <=> 3-Hydroxyanthranilate + L-Alanine (R02668, EC 3.7.1.3). Catalysed by kynureninase: kynU (DTO10_06315), kynU (DTO10_19010).
  3-Hydroxyanthranilate => Cinnavalininate. 2 3-Hydroxyanthranilate + 4 Oxygen <=> Cinnavalininate + 2 Superoxide + 2 Hydrogen peroxide + 2 H+ (R02670, EC 1.11.1.6). Catalysed by catalase: DTO10_01795, DTO10_09040, DTO10_10120, DTO10_17880.
  Indole-3-acetaldehyde => Indole-3-acetate. Indole-3-acetaldehyde + NAD+ + H2O <=> Indole-3-acetate + NADH + H+ (R02678, EC 1.2.1.3). Catalysed by aldehyde dehydrogenase (NAD+): DTO10_00655, DTO10_17450, DTO10_19140.
  L-Tryptophan => Indolepyruvate. L-Tryptophan + H2O + Oxygen <=> Indolepyruvate + Ammonia + Hydrogen peroxide (R00677, EC 1.4.3.2). Catalysed by L-amino-acid oxidase: DTO10_07895.
  3-Indoleacetonitrile => Indole-3-acetate. 3-Indoleacetonitrile + 2 H2O <=> Indole-3-acetate + Ammonia (R03093, EC 3.5.5.1). Catalysed by nitrilase: DTO10_07430.
  L-Formylkynurenine => Formylanthranilate. L-Formylkynurenine + H2O <=> Formylanthranilate + L-Alanine (R03936, EC 3.7.1.3). Catalysed by kynureninase: kynU.
  Formylanthranilate => Anthranilate. Formylanthranilate + H2O <=> Formate + Anthranilate (R00988, EC 3.5.1.9). Catalysed by arylformamidase: kynB.
  L-Kynurenine => Anthranilate. L-Kynurenine + H2O <=> Anthranilate + L-Alanine (R00987, EC 3.7.1.3). Catalysed by kynureninase: kynU.
  2-Oxoadipate => Glutaryl-CoA. 2-Oxoadipate + CoA + NAD+ <=> Glutaryl-CoA + CO2 + NADH + H+ (R01933, EC 1.2.1.-). Catalysed by dihydrolipoyl dehydrogenase: lpdA (DTO10_02925), lpdA (DTO10_17775), lpdA (DTO10_19720), lpdA (DTO10_25295), lpdA (DTO10_26155); 2-oxoglutarate dehydrogenase E2 component (dihydrolipoamide succinyltransferase): DTO10_01175.
  Crotonoyl-CoA => (S)-3-Hydroxybutanoyl-CoA. (S)-3-Hydroxybutanoyl-CoA <=> Crotonoyl-CoA + H2O (R03026, EC 4.2.1.17). Catalysed by enoyl-CoA hydratase: DTO10_17440.
  Acetoacetyl-CoA => Acetyl-CoA. 2 Acetyl-CoA <=> CoA + Acetoacetyl-CoA (R00238, EC 2.3.1.9). Catalysed by acetyl-CoA C-acetyltransferase: DTO10_05490, DTO10_06435, DTO10_10920, DTO10_22170, DTO10_22180, DTO10_24500.
  5-Hydroxy-N-formylkynurenine => 5-Hydroxykynurenine. 5-Hydroxy-N-formylkynurenine + H2O <=> 5-Hydroxykynurenine + Formate (R04911, EC 3.5.1.9). Catalysed by arylformamidase: kynB.
  5-Hydroxyindoleacetaldehyde => 5-Hydroxyindoleacetate. 5-Hydroxyindoleacetaldehyde + NAD+ + H2O <=> 5-Hydroxyindoleacetate + H+ + NADH (R04903, EC 1.2.1.3). Catalysed by aldehyde dehydrogenase (NAD+): DTO10_00655, DTO10_17450, DTO10_19140.
  Melatonin => 6-Hydroxymelatonin. Melatonin + [Reduced NADPH---hemoprotein reductase] + Oxygen <=> 6-Hydroxymelatonin + [Oxidized NADPH---hemoprotein reductase] + H2O (R03629, EC 1.14.14.1). Catalysed by cytochrome P450 / NADPH-cytochrome P450 reductase: DTO10_19080.
